(S)-allantoin degradation in Amycolatopsis eburnea

Class: Nitrogen metabolism. Proteins placed by automatic annotation (unreviewed entries).

Sub-pathway: (S)-ureidoglycolate from allantoate (aminidohydrolase route)
Step 1 of 1: allantoicase (EC 3.5.3.4). Genes: alc (EIY87_05655, A0A427TJ40)
  allantoate + H2O = (S)-ureidoglycolate + urea [RHEA:11016]
